A KEGG organism pathway
Organism: Rouxiella badensis subsp. acadiensis (Prokaryotes > Bacteria > Enterobacteria > Rouxiella)
Genes are placed on KEGG's reference pathway by orthology. The organism may not use every step.

[Reactions]
sn-Glycerol 3-phosphate => 1-Acyl-sn-glycerol 3-phosphate. sn-Glycerol 3-phosphate + Acyl-CoA <=> 1-Acyl-sn-glycerol 3-phosphate + CoA (R00851, EC 2.3.1.15). Catalysed by glycerol-3-phosphate O-acyltransferase: plsB (H2866_09650).
1-Acyl-sn-glycerol 3-phosphate => Phosphatidate. Phosphatidate + CoA <=> 1-Acyl-sn-glycerol 3-phosphate + Acyl-CoA (R02241, EC 2.3.1.51). Catalysed by 1-acyl-sn-glycerol-3-phosphate acyltransferase: H2866_05225.
Glycerol => sn-Glycerol 3-phosphate. ATP + Glycerol <=> ADP + sn-Glycerol 3-phosphate (R00847, EC 2.7.1.30). Catalysed by glycerol kinase: glpK (H2866_08610), H2866_21035.
Acyl phosphate + sn-Glycerol 3-phosphate => 1-Acyl-sn-glycerol 3-phosphate. Acyl phosphate + sn-Glycerol 3-phosphate <=> 1-Acyl-sn-glycerol 3-phosphate + Orthophosphate (R12241, EC 2.3.1.275). Catalysed by acyl phosphate:glycerol-3-phosphate acyltransferase: plsY (H2866_05340).
1,2-Diacyl-sn-glycerol => Phosphatidate. ATP + 1,2-Diacyl-sn-glycerol <=> ADP + Phosphatidate (R02240, EC 2.7.1.107). Catalysed by diacylglycerol kinase (ATP): H2866_09655.
Digalactosyl-diacylglycerol => 1,2-Diacyl-3-beta-D-galactosyl-sn-glycerol. Digalactosyl-diacylglycerol + H2O <=> 1,2-Diacyl-3-beta-D-galactosyl-sn-glycerol + D-Galactose (R04470, EC 3.2.1.22). Catalysed by alpha-galactosidase: H2866_20050.
Glycerol <=> Glycerone. Glycerol + NAD+ <=> Glycerone + NADH + H+ (R01034, EC 1.1.1.6). Catalysed by glycerol dehydrogenase: H2866_21935.
D-Glyceraldehyde <=> D-Glycerate. D-Glyceraldehyde + NAD+ + H2O <=> D-Glycerate + NADH + H+ (R01752, EC 1.2.1.3). Catalysed by aldehyde dehydrogenase (NAD+): H2866_11695, H2866_20285.
D-Glycerate => 2-Phospho-D-glycerate. D-Glycerate + ATP <=> 2-Phospho-D-glycerate + ADP (R08572, EC 2.7.1.165). Catalysed by glycerate 2-kinase: H2866_11540.
Glycerol <=> D-Glyceraldehyde. Glycerol + NADP+ <=> D-Glyceraldehyde + NADPH + H+ (R01041, EC 1.1.1.2). Catalysed by alcohol dehydrogenase (NADP+): H2866_21975.
Acyl-[acyl-carrier protein] => Acyl phosphate. Acyl-[acyl-carrier protein] + Orthophosphate <=> Acyl phosphate + Acyl-carrier protein (R12240, EC 2.3.1.274). Catalysed by phosphate acyltransferase: plsX (H2866_15270).

The pathway described above: Glycerolipid metabolism - Rouxiella badensis subsp. acadiensis
KEGG pathway rbad00561
Class: Metabolism > Lipid metabolism
